AGORA2 Corynebacterium matruchotii ATCC 33806, a genome-scale metabolic model of Corynebacterium matruchotii ATCC 33806: subsystems with one or two reactions

Carbon fixation pathways in prokaryotes
1. 3-Hydroxypropionyl-CoA hydro-lyase
   3-hydroxypropanoyl-CoA(4-) <=> H2O + acryloyl-CoA(4-)  (cytosol)
   Genes: CORMATOL_RS13130

Pentose and glucuronate interconversions
1. L-arabinitol:NADP oxidoreductase, EC 1.1.1.21
   L-arabinitol + NADP+ <=> L-arabinose + H+ + NADPH  (cytosol)
   Genes: CORMATOL_RS13135

Fatty acid oxidation
1. Acetyl Coenzyme A Carboxylase, EC 6.4.1.2
   Acetyl-CoA + ATP + Bicarbonate => ADP + H+ + Malonyl-CoA + phosphate  (cytosol)
   Genes: CORMATOL_RS11135
2. Malonyl Coenzyme A-Acp Transacylase, EC 2.3.1.85
   acyl carrier protein + Malonyl-CoA <=> CoA + Malonyl-[acyl-carrier protein]  (cytosol)

Glutathione metabolism
1. Alanyl Aminopeptidase (Cys-Gly), EC 3.4.11.1, 3.4.11.2, 3.4.11.23, 3.4.13.-, 3.4.13.18
   L-cysteinylglycine + H2O => L-cysteine + Glycine  (cytosol)
   Genes: (CORMATOL_RS04600 or CORMATOL_RS01955) or CORMATOL_RS07850 or CORMATOL_RS05470 or (CORMATOL_RS06850 or CORMATOL_RS10090)
2. Gamma-glutamyltransferase, EC 2.3.2.2
   L-cysteinylglycine + L-glutamate => Reduced glutathione + H2O  (cytosol)

Biotin metabolism
1. biotin-carboxyl-carrier-protein:carbon-dioxide ligase (ADP-forming)
   Holocarboxylase (biotin covalent bound to Lys residue of apoC) + ATP + Bicarbonate => ADP + Carboxybiotin-carboxyl-carrier protein + H+ + phosphate  (cytosol)
   Genes: CORMATOL_RS02500 and unknown genes and CORMATOL_RS02500
2. Biotin synthase, EC 2.8.1.6
   S-Adenosyl-L-methionine + Dethiobiotin + Sulfur => Biotin + 5-Deoxyadenosine + H+ + L-methionine  (cytosol)
   Genes: CORMATOL_RS03755

Aminobenzoate degradation
1. Acylamide aminohydrolase, EC 3.5.1.4
   Benzamide + H2O => benzoate + Ammonium  (cytosol)
   Genes: CORMATOL_RS11510

Benzoate degradation
1. 4-carboxymuconolactone decarboxylase, EC 4.1.1.44
   2-Carboxy-2,5-dihydro-5-oxofuran-2-acetate + H+ => 5-Oxo-4,5-dihydrofuran-2-acetate + CO2  (cytosol)
   Genes: CORMATOL_RS12360
2. 3-oxoadipate enol-lactone hydrolase, EC 3.1.1.24
   5-Oxo-4,5-dihydrofuran-2-acetate + H2O => 3-Oxoadipate + H+  (cytosol)
   Genes: CORMATOL_RS09580

Pyrimidine catabolism
1. DUTP Diphosphatase, EC 3.6.1.-, 3.6.1.23, 3.6.1.9
   dUTP + H2O => dUMP + H+ + Diphosphate  (cytosol)
   Genes: CORMATOL_RS05120

Nucleotide sugar metabolism
1. Glucose-1-Phosphate Thymidylyltransferase, EC 2.7.7.24
   dTTP + D-Glucose 1-phosphate + H+ => dTDP-glucose(2-) + Diphosphate  (cytosol)
   Genes: CORMATOL_RS00910
2. DTDPglucose 4, 6-Dehydratase, EC 4.2.1.46
   dTDP-glucose(2-) => dTDP-4-dehydro-6-deoxy-alpha-D-glucose(2-) + H2O  (cytosol)
   Genes: CORMATOL_RS00920

tRNA Charging
1. glutamyl-tRNA reductase, EC 1.2.1.70
   L-Glutamyl-tRNA(Glu) + H+ + NADPH => L-Glutamate 1-semialdehyde + NADP+ + tRNA (Glu)  (cytosol)
   Genes: CORMATOL_RS01065
2. Glutamyl-tRNA synthetase, EC 6.1.1.17
   ATP + L-glutamate + tRNA (Glu) => AMP + L-Glutamyl-tRNA(Glu) + Diphosphate  (cytosol)
   Genes: CORMATOL_RS11245

Glyoxylate and dicarboxylate metabolism
1. Glyoxylate Oxidase
   glyoxylate + H2O + NAD+ => 2 H+ + NADH + oxalate(2-)  (cytosol)
   Genes: CORMATOL_RS01015
2. Phosphoglycolate Phosphatase, EC 3.1.3.18
   2-phosphonatoglycolate(3-) + H2O => glycolate + phosphate  (cytosol)
   Genes: CORMATOL_RS07650

Tetrahydrobiopterin metabolism
1. GTP Cyclohydrolase I, EC 3.5.4.16
   GTP + H2O => 7,8-dihydroneopterin 3-triphosphate(4-) + Formate + H+  (cytosol)
   Genes: CORMATOL_RS08885

Miscellaneous
1. Carboxylic Acid Dissociation, EC 4.2.1.1
   CO2 + H2O <=> H+ + Bicarbonate  (cytosol)
   Genes: CORMATOL_RS08980

Biosynthesis of siderophore group nonribosomal peptides
1. isochorismatase, EC 3.3.2.1
   H2O + Isochorismate => 2,3-Dihydro-2,3-dihydroxybenzoate + Pyruvate  (cytosol)
   Genes: CORMATOL_RS01665

Squalene and cholesterol synthesis
1. Isopentenyl-Diphosphate D-Isomerase, EC 5.3.3.2
   Isopentenyl diphosphate <=> Dimethylallyl diphosphate  (cytosol)
   Genes: CORMATOL_RS04050 or CORMATOL_RS07250

Oxidative phosphorylation
1. Inorganic Diphosphatase, EC 3.6.1.1
   H2O + Diphosphate => H+ + 2 phosphate  (cytosol)
   Genes: CORMATOL_RS08855

Others
1. NADPH protein-disulfide oxidoreductase
   NADP+ + Protein dithiol <=> H+ + NADPH + Protein disulfide  (cytosol)
   Genes: CORMATOL_RS01040 or CORMATOL_RS12265 or CORMATOL_RS05075 or CORMATOL_RS07945 or CORMATOL_RS12830
2. Peptide-methionine thioredoxin-disulfide S-oxidoreductase
   H2O + Peptide-L-methionine + Oxidized thioredoxin <=> Peptide-L-methionine (R)-S-oxide + Reduced thioredoxin  (cytosol)
   Genes: CORMATOL_RS05180

Lipopolysaccharide biosynthesis
1. dTDP-4-dehydrorhamnose reductase, reversible, EC 1.1.1.133
   dTDP-4-dehydro-6-deoxy-L-mannose(2-) + H+ + NADPH <=> dTDP-L-rhamnose + NADP+  (cytosol)
   Genes: CORMATOL_RS00915

Bile acid synthesis
1. Xanthosine-5-Phosphate:Ammonia Ligase (AMP-Forming), EC 6.3.4.1
   ATP + Ammonium + Xanthosine 5-phosphate => AMP + GMP + 2 H+ + Diphosphate  (cytosol)